DTDP-L-rhamnose biosynthesis in Vibrio ruber DSM 16370

Class: Carbohydrate biosynthesis. Proteins placed by automatic annotation (unreviewed entries).

Member: dTDP-4-dehydrorhamnose 3,5-epimerase (EC 5.1.3.13). Genes: rfbC (VR7878_02224, A0A1R4LLF4)
  dTDP-4-dehydro-6-deoxy-alpha-D-glucose = dTDP-4-dehydro-beta-L-rhamnose [RHEA:16969]
Member: dTDP-4-dehydrorhamnose reductase (EC 1.1.1.133). Genes: rmlD (VR7878_02223, A0A1R4LL12)
  dTDP-beta-L-rhamnose + NADP(+) = dTDP-4-dehydro-beta-L-rhamnose + NADPH + H(+) [RHEA:21796]
